Menaquinone biosynthesis in Nitrincola iocasae

Class: Quinol/quinone metabolism. Proteins placed by automatic annotation (unreviewed entries).

Sub-pathway: menaquinol from 1,4-dihydroxy-2-naphthoate
Step 2 of 2: demethylmenaquinone methyltransferase (EC 2.1.1.163); 2-methoxy-6-polyprenyl-1,4-benzoquinol methylase (EC 2.1.1.201). Genes: ubiE (F5I99_16460, A0A5J6LI10)
  a 2-demethylmenaquinol + S-adenosyl-L-methionine = a menaquinol + S-adenosyl-L-homocysteine + H(+) [RHEA:42640]
  a 2-methoxy-6-(all-trans-polyprenyl)benzene-1,4-diol + S-adenosyl-L-methionine = a 5-methoxy-2-methyl-3-(all-trans-polyprenyl)benzene-1,4-diol + S-adenosyl-L-homocysteine + H(+) [RHEA:28286]

Not placed at a step:
Other members. Genes: F5I99_13630 (A0A5J6LFR0)
